IMP biosynthesis via de novo pathway in Camelus ferus

Class: Purine metabolism. Proteins placed by automatic annotation (unreviewed entries).

Sub-pathway: 5-amino-1-(5-phospho-D-ribosyl)imidazole from N(2)-formyl-N(1)-(5-phospho-D-ribosyl)glycinamide
Step 2 of 2: phosphoribosylformylglycinamidine cyclo-ligase (EC 6.3.3.1); phosphoribosylamine--glycine ligase (EC 6.3.4.13); phosphoribosylglycinamide formyltransferase 1 (EC 2.1.2.2). Genes: GART (A0A8B7KC28)
  2-formamido-N(1)-(5-O-phospho-beta-D-ribosyl)acetamidine + ATP = 5-amino-1-(5-phospho-beta-D-ribosyl)imidazole + ADP + phosphate + H(+) [RHEA:23032]
  5-phospho-beta-D-ribosylamine + glycine + ATP = N(1)-(5-phospho-beta-D-ribosyl)glycinamide + ADP + phosphate + H(+) [RHEA:17453]
  N(1)-(5-phospho-beta-D-ribosyl)glycinamide + (6R)-10-formyltetrahydrofolate = N(2)-formyl-N(1)-(5-phospho-beta-D-ribosyl)glycinamide + (6S)-5,6,7,8-tetrahydrofolate + H(+) [RHEA:15053]

Sub-pathway: 5-amino-1-(5-phospho-D-ribosyl)imidazole-4-carboxamide from 5-amino-1-(5-phospho-D-ribosyl)imidazole-4-carboxylate
Step 1 of 2: phosphoribosylaminoimidazolesuccinocarboxamide synthase (EC 6.3.2.6); phosphoribosylaminoimidazole carboxylase (EC 4.1.1.21). Genes: LOC102522524 (A0A8B8UHR0)
  5-amino-1-(5-phospho-D-ribosyl)imidazole-4-carboxylate + L-aspartate + ATP = (2S)-2-[5-amino-1-(5-phospho-beta-D-ribosyl)imidazole-4-carboxamido]succinate + ADP + phosphate + 2 H(+) [RHEA:22628]
  5-amino-1-(5-phospho-D-ribosyl)imidazole-4-carboxylate + H(+) = 5-amino-1-(5-phospho-beta-D-ribosyl)imidazole + CO2 [RHEA:10792]
Step 2 of 2: adenylosuccinate lyase (EC 4.3.2.2). Genes: ADSL (A0A8B8U173)
  N(6)-(1,2-dicarboxyethyl)-AMP = fumarate + AMP [RHEA:16853]
  (2S)-2-[5-amino-1-(5-phospho-beta-D-ribosyl)imidazole-4-carboxamido]succinate = 5-amino-1-(5-phospho-beta-D-ribosyl)imidazole-4-carboxamide + fumarate [RHEA:23920]

Sub-pathway: IMP from 5-formamido-1-(5-phospho-D-ribosyl)imidazole-4-carboxamide
Step 1 of 1: IMP cyclohydrolase (EC 3.5.4.10); phosphoribosylaminoimidazolecarboxamide formyltransferase (EC 2.1.2.3). Genes: ATIC (A0A8B8T0M9)
  IMP + H2O = 5-formamido-1-(5-phospho-D-ribosyl)imidazole-4-carboxamide [RHEA:18445]
  (6R)-10-formyltetrahydrofolate + 5-amino-1-(5-phospho-beta-D-ribosyl)imidazole-4-carboxamide = 5-formamido-1-(5-phospho-D-ribosyl)imidazole-4-carboxamide + (6S)-5,6,7,8-tetrahydrofolate [RHEA:22192]
  10-formyldihydrofolate + 5-amino-1-(5-phospho-beta-D-ribosyl)imidazole-4-carboxamide = 5-formamido-1-(5-phospho-D-ribosyl)imidazole-4-carboxamide + 7,8-dihydrofolate [RHEA:59144]

Sub-pathway: N(1)-(5-phospho-D-ribosyl)glycinamide from 5-phospho-alpha-D-ribose 1-diphosphate
Step 1 of 2: amidophosphoribosyltransferase (EC 2.4.2.14). Genes: PPAT (A0A8B6Y8V7)
  5-phospho-beta-D-ribosylamine + L-glutamate + diphosphate = 5-phospho-alpha-D-ribose 1-diphosphate + L-glutamine + H2O [RHEA:14905]

Not placed at a step:
Other members. Genes: PFAS (A0A8B7K4S5)
